One subsystem of Cryptococcus neoformans var. grubii H99 (sysyboom/iCNG99), a genome-scale metabolic model of Cryptococcus neoformans: 3 reactions and 4 genes.

- Itaconate + CoA + ATP ⇌ Orthophosphate + Itaconyl-CoA + ADP in the mitochondria. Itaconate:CoA ligase (ADP-forming) (EC 6.2.1.5), encoded by CNAG_03375.
- NAD+ + D-erythro-3-Methylmalate → NADH + CO2 + 2-Oxobutanoate in the cytoplasm. (2R,3S)-3-methylmalate:NAD+ oxidoreductase (EC 1.1.1.85), encoded by CNAG_00450. homology;annotation
- 2 Pyruvate + H+ → CO2 + (S)-2-Acetolactate in the mitochondria. pyruvate:pyruvate acetaldehydetransferase (decarboxylating); (EC 2.2.1.6), encoded by CNAG_00268 or CNAG_06421. homology;annotation;merlin

Genes: CNAG_03375, CNAG_00450, CNAG_00268, CNAG_06421

Subsystem: C5-Branched dibasic acid metabolism